Regulon: Lj3g3v1739270 targets
Species: Lotus japonicus
Database: PlantRegMap
Method: promoter scan with the factor's binding motif, no further support

Genes with the motif in their promoter (1869):
Lj6g3v0057910, Lj3g3v3281690, Lj6g3v1931760, Lj4g3v1083930, Lj2g3v1019930, Lj5g3v0433510, Lj5g3v0510750, Lj0g3v0055129, Lj0g3v0073409, Lj4g3v1787040, Lj1g3v2264950, Lj3g3v0461090, Lj3g3v0894890, Lj0g3v0158739, Lj0g3v0195439, Lj5g3v0539990, Lj4g3v1037500, Lj4g3v2376190, Lj0g3v0057709, Lj1g3v0785920, Lj1g3v1486310, Lj2g3v2173000, Lj4g3v1202150, Lj4g3v2400800, Lj4g3v0227810,
Lj0g3v0270629, Lj2g3v1705480, Lj4g3v3002560, Lj5g3v2302880, Lj1g3v4316400, Lj0g3v0066379, Lj0g3v0035959, Lj3g3v3241030, Lj4g3v2704630, Lj0g3v0104459, Lj4g3v1286190, Lj2g3v1467790, Lj1g3v4515680, Lj0g3v0282769, Lj3g3v0948860, Lj0g3v0229029, Lj6g3v0927310, Lj0g3v0004709, Lj6g3v1984460, Lj3g3v2168410, Lj1g3v1930190, Lj0g3v0240569, Lj3g3v0423830, Lj0g3v0096259, Lj2g3v1337610,
Lj1g3v2582190, Lj4g3v0548760, Lj6g3v0920330, Lj5g3v2027100, Lj5g3v1575170, Lj3g3v3678780, Lj0g3v0017629, Lj2g3v1034370, Lj0g3v0130989, Lj2g3v0855300, Lj3g3v2809310, Lj5g3v0712270, Lj1g3v4328830, Lj6g3v1931440, Lj5g3v2045500, Lj1g3v1181880, Lj1g3v1092730, Lj0g3v0046799, Lj4g3v1880410, Lj6g3v2156540, Lj6g3v1952850, Lj4g3v3093970, Lj4g3v1118420, Lj1g3v3116570, Lj0g3v0150239,
Lj0g3v0090189, Lj0g3v0034079, Lj3g3v3475600, Lj5g3v1497970, Lj0g3v0124009, Lj0g3v0105569, Lj6g3v2168660, Lj0g3v0008879, Lj5g3v2258350, Lj1g3v4590880, Lj0g3v0237249, Lj4g3v1771590, Lj1g3v3063980, Lj3g3v1064730, Lj2g3v1389140, Lj3g3v0933430, Lj0g3v0252239, Lj0g3v0192419, Lj5g3v2029680, Lj6g3v1065670, Lj3g3v3236600, Lj0g3v0271469, Lj2g3v1022990, Lj4g3v3014510, Lj4g3v0336100,
Lj4g3v0338410, Lj2g3v0766450, Lj3g3v2318240, Lj5g3v1118370, Lj2g3v2001880, Lj0g3v0192999, Lj0g3v0156959, Lj0g3v0276289, Lj3g3v1759410, Lj0g3v0035209, Lj4g3v0485080, Lj6g3v2116800, Lj0g3v0185919, Lj2g3v0913120, Lj1g3v2450170, Lj1g3v0415710, Lj0g3v0216339, Lj0g3v0203529, Lj1g3v0786040, Lj5g3v2241080, Lj3g3v0948900, Lj5g3v2045030, Lj0g3v0278749, Lj1g3v1525950, Lj1g3v0173680,
Lj6g3v2006240, Lj1g3v4714110, Lj4g3v2581400, Lj6g3v0647580, Lj4g3v2604370, Lj3g3v2735020, Lj1g3v2557420, Lj0g3v0036129, Lj0g3v0099979, Lj1g3v0808650, Lj2g3v1014420, Lj3g3v2575760, Lj0g3v0003539, Lj2g3v1131680, Lj2g3v0704960, Lj4g3v1894860, Lj0g3v0049229, Lj4g3v1388880, Lj0g3v0185329, Lj0g3v0175759, Lj6g3v1078310, Lj0g3v0249089, Lj4g3v2641060, Lj0g3v0226609, Lj0g3v0162159,
Lj1g3v0606350, Lj6g3v1915820, Lj5g3v0539930, Lj4g3v1037740, Lj0g3v0242739, Lj0g3v0284569, Lj4g3v0484680, Lj1g3v2416600, Lj4g3v1388490, Lj3g3v1953350, Lj4g3v0683990, Lj0g3v0264819, Lj0g3v0079239, Lj0g3v0047239, Lj2g3v0620880, Lj1g3v1398200, Lj6g3v0984690, Lj5g3v2302870, Lj6g3v1301880, Lj0g3v0090429, Lj0g3v0153249, Lj2g3v2904660, Lj4g3v2820140, Lj5g3v0615240, Lj0g3v0211719,
Lj3g3v0339170, Lj5g3v1530040, Lj0g3v0083939, Lj1g3v2126090, Lj2g3v0914360, Lj3g3v2720250, Lj3g3v2809050, Lj1g3v0738020, Lj5g3v1722650, Lj0g3v0234319, Lj1g3v0984110, Lj0g3v0086219, Lj0g3v0142439, Lj2g3v2017420, Lj0g3v0125489, Lj3g3v3752180, Lj2g3v1436870, Lj2g3v2535450, Lj4g3v1108230, Lj4g3v1034350, Lj1g3v4103590, Lj4g3v2140300, Lj4g3v0975430, Lj1g3v4538800, Lj3g3v0424010,
Lj2g3v1985230, Lj2g3v1816230, Lj5g3v1548890, Lj0g3v0252579, Lj1g3v3182330, Lj0g3v0076689, Lj1g3v0270430, Lj1g3v1147590, Lj4g3v0451250, Lj6g3v1966890, Lj3g3v1820600, Lj5g3v0508020, Lj0g3v0124339, Lj1g3v0786210, Lj0g3v0093539, Lj0g3v0096069, Lj0g3v0190609, Lj1g3v4317660, Lj1g3v0050990, Lj2g3v2485710, Lj0g3v0076679, Lj0g3v0034489, Lj5g3v1698910, Lj0g3v0019949, Lj1g3v0652050,
Lj6g3v1177340, Lj0g3v0034659, Lj6g3v0437370, Lj0g3v0174199, Lj4g3v0462600, Lj5g3v2288920, Lj1g3v5021010, Lj1g3v4276560, Lj1g3v1732290, Lj2g3v3034210, Lj3g3v1475650, Lj0g3v0281639, Lj1g3v4253340, Lj1g3v1381000, Lj5g3v1538680, Lj2g3v1034340, Lj1g3v4578980, Lj0g3v0229319, Lj4g3v1388410, Lj3g3v0488410, Lj1g3v0593130, Lj0g3v0056589, Lj4g3v1697590, Lj0g3v0233379, Lj3g3v3376290,
Lj1g3v1181940, Lj5g3v0471490, Lj3g3v3376150, Lj3g3v0965850, Lj0g3v0038199, Lj4g3v2819900, Lj0g3v0003019, Lj3g3v2400810, Lj4g3v0412870, Lj4g3v1072360, Lj5g3v0586570, Lj1g3v1733490, Lj0g3v0083519, Lj3g3v1855790, Lj4g3v2845120, Lj0g3v0191989, Lj5g3v0615460, Lj0g3v0019919, Lj0g3v0099789, Lj0g3v0056839, Lj6g3v0028770, Lj3g3v3082280, Lj0g3v0126789, Lj1g3v2036330, Lj4g3v0973390,
Lj1g3v2093270, Lj0g3v0211329, Lj0g3v0217279, Lj0g3v0011589, Lj1g3v2110470, Lj0g3v0127889, Lj2g3v1195270, Lj2g3v1022790, Lj4g3v1881380, Lj1g3v1222470, Lj2g3v2339470, Lj4g3v1880490, Lj0g3v0119249, Lj0g3v0237279, Lj1g3v1183590, Lj5g3v2302930, Lj1g3v2392240, Lj5g3v0931500, Lj0g3v0022439, Lj4g3v0120400, Lj1g3v0449020, Lj5g3v0086240, Lj3g3v1011110, Lj5g3v0975830, Lj0g3v0107369,
Lj0g3v0073739, Lj2g3v3018600, Lj2g3v0227140, Lj6g3v1392610, Lj1g3v3975040, Lj4g3v2717180, Lj4g3v0912450, Lj0g3v0254549, Lj0g3v0253999, Lj3g3v1339010, Lj1g3v3329860, Lj2g3v3106090, Lj0g3v0230509, Lj1g3v1300570, Lj3g3v2575860, Lj3g3v3189690, Lj2g3v2688010, Lj2g3v0855310, Lj0g3v0130049, Lj1g3v3438960, Lj6g3v0437200, Lj1g3v0095270, Lj0g3v0079659, Lj5g3v0615450, Lj4g3v0972340,
Lj0g3v0268999, Lj0g3v0036479, Lj4g3v0484260, Lj4g3v2408470, Lj3g3v1507300, Lj1g3v4997230, Lj4g3v0484660, Lj0g3v0130889, Lj0g3v0260559, Lj1g3v4575230, Lj0g3v0003129, Lj1g3v2297570, Lj5g3v1145190, Lj5g3v0868180, Lj1g3v2216410, Lj1g3v3944800, Lj1g3v1078890, Lj2g3v2573340, Lj0g3v0085079, Lj1g3v2050890, Lj4g3v0451160, Lj2g3v3319020, Lj1g3v2658230, Lj2g3v3224540, Lj0g3v0002609,
Lj2g3v1758400, Lj5g3v0308880, Lj0g3v0284919, Lj3g3v0824900, Lj5g3v2112270, Lj0g3v0099499, Lj0g3v0085599, Lj1g3v0116680, Lj1g3v2994490, Lj2g3v3019650, Lj0g3v0124739, Lj2g3v1024310, Lj0g3v0020279, Lj1g3v2068700, Lj5g3v1497950, Lj3g3v3338480, Lj0g3v0040579, Lj0g3v0189429, Lj1g3v2313040, Lj4g3v3061530, Lj3g3v0463520, Lj2g3v0766510, Lj2g3v1195300, Lj3g3v1507230, Lj4g3v3058250,
Lj4g3v3127450, Lj0g3v0196379, Lj4g3v2151430, Lj5g3v0405010, Lj3g3v1831930, Lj5g3v1853250, Lj0g3v0095089, Lj3g3v2315520, Lj2g3v1436860, Lj1g3v4289080, Lj2g3v2661800, Lj0g3v0215119, Lj4g3v1330160, Lj1g3v2141040, Lj1g3v2580850, Lj6g3v0519470, Lj6g3v1753320, Lj3g3v0115900, Lj0g3v0135089, Lj1g3v2432900, Lj0g3v0176039, Lj0g3v0284469, Lj1g3v4080580, Lj4g3v2263910, Lj4g3v0685420,
Lj0g3v0076669, Lj3g3v2719840, Lj3g3v2848740, Lj0g3v0207009, Lj0g3v0198569, Lj4g3v2820070, Lj0g3v0073459, Lj2g3v0754310, Lj5g3v0433740, Lj1g3v3975450, Lj0g3v0155499, Lj0g3v0242079, Lj3g3v0461210, Lj1g3v0841280, Lj5g3v1548840, Lj1g3v3182430, Lj2g3v2538590, Lj1g3v0984120, Lj0g3v0286569, Lj1g3v2095720, Lj0g3v0156399, Lj0g3v0102039, Lj4g3v2834070, Lj0g3v0238089, Lj4g3v1880460,
Lj5g3v1341940, Lj1g3v0052600, Lj3g3v0429220, Lj0g3v0243539, Lj4g3v2823370, Lj1g3v2110600, Lj3g3v2989270, Lj4g3v0680900, Lj2g3v1195260, Lj0g3v0127779, Lj0g3v0113509, Lj0g3v0272319, Lj0g3v0110919, Lj0g3v0252569, Lj1g3v3716240, Lj0g3v0082079, Lj1g3v4515900, Lj1g3v4830470, Lj0g3v0021979, Lj1g3v1767760, Lj0g3v0251339, Lj5g3v1014620, Lj0g3v0199339, Lj1g3v0651960, Lj0g3v0082799,
Lj5g3v1145140, Lj1g3v4998380, Lj3g3v0824610, Lj1g3v0318740, Lj3g3v2309700, Lj3g3v0461270, Lj0g3v0140629, Lj4g3v1316200, Lj5g3v2166100, Lj0g3v0111459, Lj2g3v0632480, Lj6g3v2006290, Lj2g3v3058630, Lj1g3v1686690, Lj2g3v0704970, Lj2g3v2415020, Lj0g3v0172659, Lj5g3v0104700, Lj3g3v3486830, Lj4g3v1333370, Lj2g3v3339110, Lj2g3v0027990, Lj0g3v0153999, Lj4g3v1073550, Lj1g3v4288990,
Lj1g3v0411450, Lj1g3v1686790, Lj3g3v0755240, Lj2g3v0777130, Lj0g3v0170099, Lj5g3v2298060, Lj0g3v0032869, Lj2g3v0621130, Lj0g3v0082909, Lj1g3v2184220, Lj0g3v0055059, Lj0g3v0283369, Lj3g3v0614760, Lj6g3v1883480, Lj1g3v3975850, Lj5g3v1529840, Lj2g3v1172610, Lj2g3v0636280, Lj6g3v1946380, Lj0g3v0216239, Lj1g3v4995160, Lj1g3v0984540, Lj5g3v1207950, Lj2g3v0063640, Lj0g3v0145369,
Lj0g3v0209659, Lj0g3v0016089, Lj0g3v0129139, Lj1g3v4957710, Lj2g3v1014410, Lj2g3v3261170, Lj1g3v3891870, Lj3g3v2515260, Lj4g3v0684210, Lj0g3v0010099, Lj1g3v1786030, Lj4g3v2269780, Lj3g3v2613490, Lj1g3v3975860, Lj1g3v1548700, Lj0g3v0168999, Lj1g3v4790920, Lj5g3v1535570, Lj0g3v0198179, Lj6g3v1966770, Lj0g3v0102319, Lj0g3v0056819, Lj1g3v4579410, Lj1g3v3172220, Lj4g3v0668060,
Lj0g3v0037489, Lj3g3v2995950, Lj4g3v2715930, Lj1g3v4919910, Lj3g3v1631750, Lj1g3v0130080, Lj3g3v2809620, Lj0g3v0042039, Lj0g3v0054629, Lj2g3v0044810, Lj4g3v1273550, Lj0g3v0255449, Lj5g3v0878280, Lj0g3v0139079, Lj4g3v0200080, Lj3g3v0948970, Lj0g3v0112369, Lj4g3v2225710, Lj0g3v0158809, Lj1g3v0452240, Lj5g3v0539960, Lj4g3v1800250, Lj1g3v2979170, Lj6g3v1753370, Lj3g3v2995880,
Lj1g3v5021100, Lj0g3v0284179, Lj5g3v0711010, Lj1g3v2227470, Lj1g3v3183500, Lj0g3v0096529, Lj0g3v0184479, Lj0g3v0111269, Lj0g3v0247589, Lj2g3v0812030, Lj3g3v0424030, Lj3g3v0044220, Lj0g3v0161909, Lj2g3v0911730, Lj1g3v2372320, Lj3g3v3199790, Lj6g3v1201420, Lj3g3v0429260, Lj2g3v0571430, Lj4g3v0412900, Lj5g3v0710970, Lj3g3v3613650, Lj2g3v1436970, Lj0g3v0109879, Lj0g3v0035339,
Lj2g3v3337810, Lj4g3v0816650, Lj0g3v0012649, Lj0g3v0184709, Lj3g3v0422700, Lj1g3v0465670, Lj3g3v0824590, Lj6g3v1995870, Lj1g3v4226720, Lj5g3v2063150, Lj2g3v1378810, Lj2g3v1469810, Lj2g3v1985020, Lj4g3v0336600, Lj1g3v2313050, Lj1g3v3556870, Lj0g3v0152599, Lj0g3v0200129, Lj1g3v1916030, Lj1g3v2315260, Lj3g3v1866030, Lj6g3v1641150, Lj5g3v0243320, Lj0g3v0115449, Lj0g3v0283379,
Lj0g3v0048499, Lj4g3v0484760, Lj1g3v2267230, Lj0g3v0136379, Lj0g3v0195669, Lj6g3v1177220, Lj3g3v1517480, Lj0g3v0177979, Lj4g3v1896560, Lj0g3v0002819, Lj4g3v1073560, Lj1g3v4803210, Lj1g3v2253650, Lj1g3v4382260, Lj5g3v0976200, Lj0g3v0076179, Lj1g3v1092720, Lj0g3v0203599, Lj0g3v0158689, Lj5g3v0391460, Lj3g3v3475610, Lj5g3v1062490, Lj0g3v0145349, Lj0g3v0009239, Lj0g3v0144959,
Lj4g3v2139960, Lj0g3v0199229, Lj0g3v0016099, Lj0g3v0055729, Lj6g3v2256770, Lj6g3v1450720, Lj3g3v0821330, Lj0g3v0126799, Lj0g3v0216349, Lj1g3v1718980, Lj3g3v1855360, Lj0g3v0054499, Lj4g3v1288430, Lj0g3v0107519, Lj2g3v0777240, Lj0g3v0272399, Lj0g3v0017429, Lj0g3v0198169, Lj4g3v2731570.2, Lj0g3v0003739, Lj0g3v0077349, Lj0g3v0258829, Lj0g3v0121769, Lj6g3v1187540, Lj0g3v0264459,
Lj1g3v3182320, Lj4g3v2093810, Lj0g3v0189079, Lj1g3v1063590, Lj1g3v2063180, Lj3g3v2662000, Lj3g3v2995840, Lj5g3v0889470, Lj4g3v2580390, Lj2g3v0156940, Lj1g3v1815350, Lj5g3v2045290, Lj0g3v0059579, Lj6g3v1177250, Lj0g3v0044519, Lj0g3v0185489, Lj3g3v0950140, Lj0g3v0193239, Lj0g3v0107659, Lj1g3v3754800, Lj1g3v2923180, Lj1g3v2126110, Lj0g3v0046729, Lj4g3v1388230, Lj2g3v1196630,
Lj0g3v0149879, Lj1g3v0695080, Lj5g3v2045190, Lj0g3v0003799, Lj4g3v3002410, Lj3g3v3701240, Lj1g3v0476730, Lj5g3v0868350, Lj6g3v1931770, Lj5g3v1187050, Lj0g3v0267219, Lj6g3v0815560, Lj0g3v0283279, Lj1g3v1091330, Lj2g3v0782650, Lj4g3v0620200, Lj0g3v0000569, Lj3g3v0488370, Lj0g3v0023679, Lj4g3v0877640, Lj0g3v0214889, Lj0g3v0186369, Lj0g3v0182119, Lj0g3v0158819, Lj1g3v3834330,
Lj0g3v0227009, Lj3g3v2284470, Lj0g3v0035509, Lj0g3v0102739, Lj6g3v0657740, Lj0g3v0115789, Lj1g3v4764270, Lj0g3v0091549, Lj0g3v0246889, Lj2g3v1734650, Lj0g3v0218169, Lj3g3v3476790, Lj3g3v1061370, Lj0g3v0041229, Lj1g3v0416230, Lj2g3v1468020, Lj0g3v0229279, Lj0g3v0109609, Lj4g3v0398300, Lj0g3v0256779, Lj1g3v4434220, Lj5g3v2246070, Lj3g3v0765910, Lj1g3v2535020, Lj3g3v1507250,
Lj5g3v1999220, Lj1g3v0808630, Lj3g3v0797450, Lj4g3v0462470, Lj6g3v1965310, Lj3g3v2767180, Lj0g3v0020249, Lj0g3v0111709, Lj0g3v0269169, Lj1g3v1548800, Lj4g3v0877670, Lj2g3v0907510, Lj3g3v1403980, Lj0g3v0062589, Lj0g3v0005319, Lj2g3v0319160, Lj2g3v1510580, Lj0g3v0174799, Lj0g3v0265839, Lj0g3v0054619, Lj0g3v0143259, Lj5g3v2045910, Lj0g3v0288349, Lj0g3v0258559, Lj6g3v0647460,
Lj1g3v4139560, Lj1g3v2580820, Lj4g3v0654130, Lj0g3v0015789, Lj0g3v0011599, Lj1g3v0579690, Lj0g3v0122409, Lj2g3v0039240, Lj1g3v0330960, Lj3g3v1038670, Lj2g3v0276730, Lj4g3v1539340, Lj1g3v4955520, Lj6g3v0635310, Lj4g3v3099430, Lj0g3v0252259, Lj3g3v2735030, Lj1g3v0682850.5, Lj2g3v0360220, Lj2g3v1903270, Lj4g3v3117370, Lj0g3v0278739, Lj0g3v0044089, Lj0g3v0113409, Lj0g3v0099209,
Lj5g3v1774570, Lj4g3v2977950, Lj4g3v1152970, Lj0g3v0042219, Lj5g3v0712310, Lj6g3v1996010, Lj0g3v0122399, Lj0g3v0015299, Lj3g3v0429250, Lj0g3v0129439, Lj6g3v1392460, Lj1g3v0604990, Lj1g3v4139530, Lj0g3v0234029, Lj0g3v0283109, Lj1g3v0828070, Lj2g3v2900180, Lj4g3v1896060, Lj2g3v1296280, Lj3g3v2320620, Lj1g3v3384730, Lj0g3v0201919, Lj3g3v0937700, Lj5g3v1131820, Lj0g3v0213089,
Lj4g3v0485070, Lj5g3v1014790, Lj4g3v0510230, Lj5g3v1999210, Lj1g3v2546250, Lj1g3v3040490, Lj1g3v1787910, Lj0g3v0080489, Lj1g3v1386570, Lj0g3v0188299, Lj0g3v0267039, Lj3g3v2027330, Lj1g3v4551330, Lj4g3v1223690, Lj0g3v0032979, Lj2g3v1985220, Lj2g3v2537490, Lj6g3v1314080, Lj0g3v0080499, Lj0g3v0125389, Lj6g3v1691200, Lj5g3v1135090, Lj0g3v0256629, Lj3g3v2769430, Lj0g3v0220029,
Lj1g3v3904490, Lj2g3v0932720, Lj4g3v1090660, Lj1g3v0695090, Lj5g3v0403750, Lj0g3v0002469, Lj1g3v4576290, Lj0g3v0197489, Lj0g3v0211579, Lj2g3v1022120, Lj5g3v2166260, Lj4g3v1800260, Lj5g3v0105860, Lj1g3v1049420, Lj5g3v1670370, Lj0g3v0039699, Lj3g3v1820580, Lj2g3v1378760, Lj0g3v0274439, Lj5g3v1533550, Lj2g3v0227180, Lj5g3v0921270, Lj5g3v2110830, Lj4g3v2975830, Lj0g3v0177219,
Lj1g3v2636120, Lj5g3v1497870, Lj1g3v2611420, Lj0g3v0286579, Lj4g3v2215170, Lj0g3v0012699, Lj5g3v0746850, Lj1g3v0317970, Lj0g3v0099489, Lj0g3v0264199, Lj0g3v0096329, Lj4g3v1334870, Lj0g3v0193139, Lj0g3v0251879, Lj6g3v1801980, Lj4g3v1217160, Lj2g3v1647790, Lj6g3v1825310, Lj5g3v1207900, Lj0g3v0004469, Lj0g3v0129619, Lj6g3v0029930, Lj4g3v0210340, Lj1g3v3847460, Lj3g3v0755170,
Lj2g3v0635880, Lj4g3v0668290, Lj0g3v0214469, Lj0g3v0252439, Lj0g3v0107749, Lj0g3v0121199, Lj1g3v4955340, Lj0g3v0192119, Lj3g3v0040860, Lj0g3v0189629, Lj0g3v0240879, Lj2g3v2087990, Lj0g3v0267059, Lj1g3v5060400, Lj0g3v0285439, Lj1g3v0112670, Lj3g3v0966160, Lj0g3v0183919, Lj2g3v0915120, Lj5g3v1538670, Lj4g3v1316100, Lj0g3v0157759, Lj5g3v0080910, Lj0g3v0082969, Lj4g3v0073480,
Lj6g3v2006020, Lj2g3v0523280, Lj4g3v0462460, Lj4g3v0484840, Lj6g3v0778650, Lj6g3v0740020, Lj2g3v1729100, Lj0g3v0045619, Lj0g3v0159279, Lj1g3v3641850, Lj2g3v1560790, Lj1g3v0627680, Lj0g3v0014449, Lj3g3v2315240, Lj6g3v0857950, Lj1g3v3768310, Lj0g3v0127379, Lj1g3v1786180, Lj0g3v0196819, Lj5g3v0069830, Lj3g3v2043280, Lj6g3v1065870, Lj0g3v0014159, Lj4g3v1685510, Lj0g3v0133319,
Lj0g3v0157339, Lj4g3v1389430, Lj5g3v0510810, Lj6g3v1629990, Lj5g3v1913940, Lj1g3v5060820, Lj0g3v0271799, Lj1g3v0604890, Lj5g3v0085090, Lj4g3v1896180, Lj5g3v0878230, Lj0g3v0181549, Lj1g3v4276570, Lj2g3v2843470, Lj0g3v0125479, Lj6g3v1503520, Lj5g3v1341920, Lj4g3v0507990, Lj0g3v0079909, Lj3g3v3513410, Lj3g3v3031040, Lj0g3v0084419, Lj5g3v2099720, Lj1g3v0318050, Lj2g3v0039320,
Lj4g3v0706610, Lj4g3v2215490, Lj0g3v0140639, Lj0g3v0135839, Lj1g3v0213230, Lj2g3v1196660, Lj3g3v2442090, Lj6g3v2019770, Lj0g3v0003099, Lj3g3v1089450, Lj2g3v1295260, Lj2g3v0581810, Lj4g3v0098330, Lj0g3v0271379, Lj4g3v1635570, Lj4g3v2785830, Lj0g3v0023549, Lj0g3v0102469, Lj0g3v0086159, Lj4g3v1876860, Lj1g3v4317620, Lj4g3v2916520, Lj1g3v2184150, Lj4g3v1748290, Lj4g3v1140630,
Lj0g3v0089599, Lj1g3v1182050, Lj0g3v0039039, Lj0g3v0245449, Lj4g3v0654840, Lj5g3v2262800, Lj4g3v0340810, Lj2g3v2985990, Lj3g3v0755020, Lj0g3v0141849, Lj2g3v2001870, Lj0g3v0083009, Lj1g3v0129700, Lj0g3v0176529, Lj0g3v0195459, Lj4g3v0483900, Lj0g3v0204039, Lj6g3v1946320, Lj5g3v1073660, Lj1g3v4916370, Lj6g3v1880320, Lj3g3v3154050, Lj5g3v0614440, Lj0g3v0251859, Lj1g3v0112900,
Lj2g3v1022280, Lj0g3v0244109, Lj1g3v4695510, Lj3g3v0465920, Lj3g3v1297030, Lj0g3v0100289, Lj6g3v0468520, Lj0g3v0156039, Lj0g3v0280719, Lj1g3v1134090, Lj3g3v0718350, Lj5g3v1073680, Lj0g3v0229919, Lj6g3v2156550, Lj0g3v0044629, Lj1g3v0415680, Lj2g3v3220790, Lj5g3v1208230, Lj0g3v0104589, Lj3g3v2703560, Lj2g3v2610960, Lj4g3v0189770, Lj3g3v1075150, Lj2g3v1670730, Lj0g3v0252139,
Lj0g3v0270059, Lj0g3v0214879, Lj4g3v1972120, Lj0g3v0288059, Lj1g3v4203420, Lj2g3v1522970, Lj2g3v3362940, Lj0g3v0241069, Lj0g3v0011249, Lj5g3v1605680, Lj0g3v0140379, Lj0g3v0236929, Lj0g3v0135909, Lj0g3v0173749, Lj1g3v4765230, Lj6g3v0927840, Lj1g3v1148630, Lj0g3v0010679, Lj3g3v3188370, Lj3g3v2905120, Lj1g3v0411340, Lj4g3v2366270.2, Lj6g3v2275090, Lj4g3v0450120, Lj1g3v3975550,
Lj1g3v3328940, Lj3g3v3527430, Lj1g3v1932810, Lj0g3v0012459, Lj3g3v1631730, Lj1g3v0247920, Lj0g3v0038559, Lj0g3v0158369, Lj6g3v1919370, Lj0g3v0288359, Lj4g3v0450290, Lj0g3v0194459, Lj6g3v1211760, Lj2g3v3339130, Lj1g3v4807410, Lj1g3v4578390, Lj0g3v0229219, Lj1g3v1501540, Lj0g3v0063939, Lj4g3v1972090, Lj0g3v0172449, Lj1g3v0786100, Lj0g3v0038109, Ljmitog3v0000480, Lj4g3v2826850,
Lj1g3v4955220, Lj0g3v0061899, Lj0g3v0069719, Lj4g3v3112900, Lj5g3v1014670, Lj5g3v0085180, Lj0g3v0138399, Lj6g3v1995850, Lj5g3v1875240, Lj3g3v1604010, Lj5g3v0405020, Lj2g3v1014230, Lj3g3v1528070, Lj0g3v0121779, Lj1g3v2512620, Lj2g3v0582820, Lj0g3v0152119, Lj5g3v2215040, Lj1g3v5061350, Lj5g3v1415210, Lj0g3v0011029, Lj2g3v1010180, Lj0g3v0108499, Lj3g3v2886950, Lj0g3v0098489,
Lj1g3v2611580, Lj0g3v0011969, Lj4g3v1833570, Lj1g3v2063240, Lj1g3v4551280, Lj3g3v2623510, Lj5g3v0296100, Lj2g3v0813210, Lj5g3v0087250, Lj3g3v0427310, Lj1g3v0984310, Lj0g3v0088489, Lj0g3v0007639, Lj0g3v0194739, Lj0g3v0059729, Lj1g3v1991570, Lj5g3v0510760, Lj5g3v0875760, Lj5g3v0507990, Lj4g3v1632020, Lj0g3v0245309, Lj0g3v0146539, Lj1g3v3438860, Lj0g3v0022009, Lj0g3v0275039,
Lj3g3v2886980, Lj6g3v0933450, Lj2g3v2316290, Lj4g3v1331640, Lj1g3v5021190, Lj0g3v0240609, Lj1g3v4831720, Lj1g3v0725860, Lj0g3v0015679, Lj0g3v0079219, Lj0g3v0229909, Lj0g3v0107549, Lj4g3v1561590, Lj0g3v0093759, Lj0g3v0182009, Lj2g3v1215580, Lj0g3v0210579, Lj0g3v0032499, Lj1g3v4578970, Lj0g3v0141529, Lj0g3v0166979, Lj3g3v0428410, Lj2g3v1079600, Lj3g3v2210320, Lj2g3v1079680,
Lj1g3v3642110, Lj1g3v4931160, Lj4g3v0473560, Lj2g3v0523460, Lj1g3v3356580, Lj2g3v0766500, Lj0g3v0219989, Lj2g3v3338970, Lj0g3v0082919, Lj4g3v1107420, Lj0g3v0151839, Lj5g3v2297940, Lj5g3v1849520, Lj0g3v0238449, Lj5g3v0769520, Lj0g3v0284329, Lj5g3v1853240, Lj2g3v2087820, Lj5g3v2147060, Lj0g3v0079649, Lj0g3v0269689, Lj0g3v0179039, Lj4g3v1153010, Lj1g3v0764340, Lj2g3v0636030,
Lj4g3v1201960, Lj2g3v3315580, Lj0g3v0154859, Lj1g3v3948110, Lj6g3v1606070, Lj0g3v0245529, Lj0g3v0200349, Lj3g3v0948450, Lj0g3v0104359, Lj0g3v0245089, Lj0g3v0156739, Lj1g3v2295240, Lj0g3v0145959, Lj5g3v0920940, Lj2g3v1241170, Lj0g3v0222139, Lj1g3v1686660, Lj3g3v2780570, Lj2g3v1252810, Lj0g3v0055749, Lj0g3v0286069, Lj4g3v0331600, Lj4g3v1334830, Lj6g3v1931430, Lj2g3v3319300,
Lj0g3v0250419, Lj6g3v0437410, Lj5g3v2215050, Lj0g3v0237289, Lj3g3v0755660, Lj5g3v1664170, Lj4g3v1152980, Lj1g3v2082100, Lj4g3v1089380, Lj5g3v0641490, Lj0g3v0204429, Lj3g3v2515270, Lj3g3v2063820, Lj2g3v0932670, Lj6g3v1995810, Lj5g3v1264000, Lj4g3v2081420, Lj2g3v1659470, Lj5g3v1972330, Lj3g3v2168400, Lj0g3v0080339, Lj4g3v1982170, Lj5g3v1530060, Lj5g3v0931580, Lj2g3v0039160,
Lj6g3v0000030, Lj1g3v4107100, Lj5g3v1170920, Lj4g3v0573940, Lj1g3v1180840, Lj2g3v3413380, Lj2g3v2400280, Lj0g3v0199349, Lj4g3v0485590, Lj1g3v3964730, Lj0g3v0079129, Lj6g3v0437290, Lj4g3v1140640, Lj3g3v0755300, Lj0g3v0273939, Lj5g3v1903690, Lj4g3v2325820, Lj1g3v4593280, Lj0g3v0060329, Lj1g3v4289020, Lj0g3v0176749, Lj1g3v2996640, Lj5g3v0290630, Lj3g3v2921020, Lj1g3v3642120,
Lj2g3v0850020, Lj3g3v1933130, Lj0g3v0164509, Lj2g3v3034080, Lj1g3v3834290, Lj0g3v0216859, Lj6g3v1984470, Lj0g3v0284929, Lj2g3v2485570, Lj0g3v0162489, Lj0g3v0120669, Lj0g3v0267259, Lj4g3v1632030, Lj5g3v2277390, Lj0g3v0068509, Lj5g3v1774850, Lj6g3v2275110, Lj2g3v1326360, Lj0g3v0064659, Lj1g3v3404310, Lj0g3v0258529, Lj5g3v0942030, Lj3g3v0618160, Lj2g3v1903290, Lj0g3v0288119,
Lj6g3v0326410, Lj0g3v0013019, Lj1g3v3368880, Lj0g3v0175779, Lj0g3v0135159, Lj0g3v0111259, Lj0g3v0139069, Lj2g3v0661640, Lj2g3v1522960, Lj5g3v2288500, Lj6g3v1259700, Lj0g3v0125309, Lj1g3v2140860, Lj5g3v0900650, Lj0g3v0210359, Lj0g3v0242599, Lj1g3v3382520, Lj0g3v0210309, Lj4g3v2513900, Lj3g3v0461570, Lj1g3v2140850, Lj2g3v0694650, Lj2g3v0091210, Lj2g3v2365850, Lj0g3v0136359,
Lj0g3v0175499, Lj1g3v0984240, Lj0g3v0039929, Lj5g3v2013590, Lj2g3v3163980, Lj0g3v0249629, Lj4g3v1333090, Lj4g3v0462500, Lj1g3v2315270, Lj1g3v4916380, Lj2g3v0226940, Lj2g3v3339430, Lj4g3v0484340, Lj0g3v0061289, Lj3g3v0744710, Lj0g3v0145699, Lj1g3v4752770, Lj0g3v0076259, Lj0g3v0181359, Lj0g3v0214849, Lj0g3v0018349, Lj0g3v0062679, Lj5g3v1174240, Lj4g3v2412620, Lj0g3v0288149,
Lj4g3v1333390, Lj5g3v0841280, Lj0g3v0144679, Lj0g3v0183819, Lj0g3v0043589, Lj1g3v1686680, Lj1g3v2432910, Lj1g3v1817690, Lj0g3v0161049, Lj4g3v2293380, Lj6g3v1969170, Lj1g3v4419910, Lj1g3v0244500, Lj5g3v0641520, Lj0g3v0082399, Lj0g3v0196249, Lj2g3v1337600, Lj0g3v0219469, Lj5g3v0900670, Lj3g3v0718260, Lj1g3v4692880, Lj0g3v0082239, Lj3g3v0754950, Lj0g3v0143199, Lj5g3v0845660,
Lj5g3v1014990, Lj0g3v0074429, Lj4g3v0485660, Lj0g3v0207149, Lj4g3v0805600, Lj5g3v1003370, Lj5g3v1261920, Lj0g3v0085909, Lj0g3v0018359, Lj0g3v0195909, Lj5g3v2166120, Lj1g3v4996170, Lj1g3v4081920, Lj0g3v0105559, Lj1g3v0415160, Lj1g3v3975460, Lj0g3v0143389, Lj0g3v0221269, Lj4g3v0484810, Lj4g3v2412600, Lj1g3v2297580, Lj0g3v0141859, Lj5g3v0265840, Lj6g3v2105740, Lj5g3v2220290,
Lj5g3v1498310, Lj0g3v0092359, Lj2g3v2771240, Lj0g3v0199459, Lj2g3v1733400, Lj0g3v0182059, Lj3g3v3375760, Lj6g3v1369700, Lj0g3v0023719, Lj5g3v0196860, Lj3g3v3363470, Lj2g3v2843460, Lj0g3v0269679, Lj4g3v0758080, Lj3g3v2286550, Lj2g3v0286830, Lj2g3v3224240, Lj0g3v0134939, Lj5g3v1811390, Lj1g3v4590820, Lj3g3v2925240, Lj0g3v0032489, Lj0g3v0021699, Lj1g3v5021070, Lj0g3v0008799,
Lj3g3v2062670, Lj4g3v2023900, Lj0g3v0237469, Lj4g3v2215150, Lj4g3v3111670, Lj0g3v0041219, Lj4g3v0975470, Lj0g3v0008959, Lj0g3v0283879, Lj3g3v2515320, Lj5g3v0659470, Lj2g3v2002790, Lj1g3v3404470, Lj6g3v0508410, Lj0g3v0257979, Lj1g3v3268860, Lj4g3v0484870, Lj4g3v1524870, Lj1g3v1300620, Lj2g3v3007580, Lj1g3v3834300, Lj0g3v0089619, Lj0g3v0243549, Lj1g3v0317950, Lj5g3v1222610,
Lj2g3v2900190, Lj4g3v0484860, Lj3g3v0000010, Lj1g3v3847290, Lj4g3v0684250, Lj5g3v2088280, Lj2g3v0276540, Lj0g3v0017589, Lj5g3v0889480, Lj6g3v2274300, Lj0g3v0248479, Lj1g3v1078860, Lj1g3v2656180, Lj0g3v0099059, Lj6g3v0936930, Lj2g3v1438420, Lj0g3v0166649, Lj5g3v1261910, Lj6g3v2274980, Lj6g3v1187550, Lj3g3v1834170, Lj2g3v1695250, Lj3g3v3375900, Lj0g3v0219529, Lj6g3v0753250,
Lj0g3v0219899, Lj2g3v2672890, Lj4g3v0166250, Lj4g3v1329190, Lj3g3v1820590, Lj0g3v0125019, Lj4g3v2092580, Lj2g3v0276760, Lj4g3v2016200, Lj0g3v0112919, Lj0g3v0034479, Lj5g3v0706430, Lj4g3v0745900, Lj1g3v4565020, Lj3g3v2655640, Lj0g3v0111229, Lj1g3v5061360, Lj4g3v0109470, Lj0g3v0155229, Lj0g3v0257049, Lj0g3v0133159, Lj0g3v0266919, Lj4g3v2093590, Lj4g3v1880400, Lj0g3v0086449,
Lj0g3v0285889, Lj1g3v1526050, Lj4g3v0473390, Lj3g3v0797550, Lj2g3v2125870, Lj2g3v2365880, Lj5g3v1015320, Lj1g3v4694320, Lj1g3v3023830, Lj1g3v2416610, Lj0g3v0249649, Lj0g3v0056009, Lj2g3v1277680, Lj1g3v0117810, Lj2g3v0808910, Lj4g3v0683970, Lj1g3v2741270, Lj5g3v1501480, Lj0g3v0099799, Lj5g3v1723700, Lj5g3v1759370, Lj6g3v0575040, Lj4g3v0485150, Lj0g3v0181559, Lj0g3v0034519,
Lj6g3v1468240, Lj0g3v0164289, Lj1g3v4447020, Lj4g3v0496640, Lj4g3v0279760, Lj3g3v1011100, Lj2g3v0621230, Lj5g3v0706520, Lj0g3v0186209, Lj0g3v0188499, Lj6g3v0936940, Lj3g3v2118220, Lj0g3v0284359, Lj6g3v1946220, Lj0g3v0287159, Lj0g3v0003399, Lj0g3v0153679, Lj3g3v2282430, Lj3g3v1956740, Lj1g3v0244560, Lj0g3v0113109, Lj3g3v1770610, Lj4g3v1212340, Lj0g3v0098499, Lj0g3v0092329,
Lj0g3v0219939, Lj0g3v0007629, Lj2g3v0934040, Lj2g3v0764320, Lj5g3v0614860, Lj5g3v0308900, Lj0g3v0093769, Lj0g3v0036079, Lj0g3v0069729, Lj1g3v2035190, Lj0g3v0036469, Lj0g3v0282369, Lj0g3v0165079, Lj0g3v0021549, Lj1g3v3182440, Lj2g3v3007280, Lj1g3v0604870, Lj1g3v2023020, Lj0g3v0178959, Lj0g3v0262969, Lj1g3v3040480, Lj2g3v2474520, Lj0g3v0111449, Lj2g3v1349290, Lj2g3v0824780,
Lj0g3v0037749, Lj2g3v2171710, Lj0g3v0273419, Lj0g3v0033789, Lj1g3v4226840, Lj1g3v3022270, Lj4g3v1217140, Lj4g3v1107640, Lj4g3v2916480, Lj0g3v0092239, Lj6g3v0657730, Lj2g3v1989180, Lj3g3v0965610, Lj4g3v0877630, Lj0g3v0125679, Lj4g3v0972350, Lj4g3v1327580, Lj0g3v0059879, Lj2g3v1778710, Lj0g3v0042959, Lj6g3v0437210, Lj2g3v0911720, Lj3g3v2027130, Lj0g3v0177149, Lj5g3v0616270,
Lj0g3v0272059, Lj4g3v2016180, Lj5g3v2029580, Lj1g3v3370940, Lj2g3v2878250, Lj2g3v2878400, Lj4g3v0462590, Lj5g3v2029550, Lj2g3v3022970, Lj2g3v1670880, Lj0g3v0082929, Lj4g3v0880280, Lj2g3v2522130, Lj1g3v0095290, Lj0g3v0272329, Lj3g3v0966720, Lj3g3v2386570, Lj1g3v3063870, Lj0g3v0263029, Lj1g3v4692880.3, Lj0g3v0236699, Lj1g3v4956550, Lj6g3v1706120, Lj0g3v0127769, Lj3g3v1831920,
Lj1g3v0318750, Lj3g3v1064840, Lj1g3v4921040, Lj4g3v2203580, Lj4g3v2226730, Lj0g3v0192839, Lj0g3v0076329, Lj2g3v0059650, Lj1g3v4862850, Lj3g3v2315510, Lj0g3v0015999, Lj6g3v1984450, Lj2g3v3319030, Lj1g3v4806320, Lj0g3v0241079, Lj0g3v0249549, Lj0g3v0126859, Lj4g3v1202260, Lj5g3v0508090, Lj5g3v0539980, Lj2g3v1022590, Lj5g3v1601820, Lj1g3v0841410, Lj4g3v0341060, Lj0g3v0256799,
Lj0g3v0189049, Lj3g3v2995820, Lj0g3v0147709, Lj1g3v0841550, Lj0g3v0236359, Lj3g3v1789090, Lj5g3v0747250, Lj3g3v0935540, Lj6g3v0463410, Lj0g3v0200959, Lj2g3v2125590, Lj5g3v1696950, Lj4g3v1273560, Lj4g3v2376180, Lj6g3v0326220, Lj0g3v0096249, Lj0g3v0036459, Lj1g3v4579430, Lj2g3v1467930, Lj1g3v4590810, Lj3g3v3312880, Lj3g3v0336740, Lj3g3v2039980, Lj1g3v1380960, Lj3g3v2576540,
Lj0g3v0202729, Lj0g3v0126889, Lj1g3v1686640, Lj4g3v1108250, Lj2g3v1201280, Lj3g3v0290380, Lj0g3v0235759, Lj0g3v0259699, Lj0g3v0254089, Lj0g3v0063969, Lj3g3v0428710, Lj0g3v0109599, Lj1g3v4831750, Lj4g3v1217150, Lj3g3v2320570, Lj6g3v0753200, Lj0g3v0277189, Lj6g3v0920600, Lj5g3v0817380, Lj1g3v1385170, Lj4g3v1034360, Lj2g3v1389150, Lj1g3v4515690, Lj6g3v1693510, Lj4g3v1617900,
Lj1g3v4435530, Lj4g3v1107660, Lj0g3v0230999, Lj0g3v0126499, Lj4g3v0254290, Lj0g3v0173719, Lj3g3v2809060, Lj2g3v1649160, Lj1g3v2143370, Lj4g3v1513600, Lj5g3v0265850, Lj5g3v0659810, Lj3g3v1571300, Lj2g3v1758450, Lj0g3v0249329, Lj3g3v1411760, Lj0g3v0224229, Lj0g3v0049979, Lj2g3v2507870, Lj3g3v0965530, Lj4g3v1833620, Lj5g3v1697360, Lj0g3v0131029, Lj0g3v0178889, Lj4g3v2400810,
Lj1g3v3690030, Lj1g3v2040870, Lj1g3v2739210, Lj1g3v3642090, Lj3g3v0290000, Lj2g3v1536230, Lj3g3v0461260, Lj0g3v0044469, Lj0g3v0242849, Lj2g3v1574130, Lj0g3v0145689, Lj0g3v0241299, Lj0g3v0011049, Lj6g3v2204800, Lj3g3v2589360, Lj2g3v0167130, Lj0g3v0133899, Lj3g3v3376160, Lj1g3v4752940, Lj0g3v0144259, Lj3g3v0755340, Lj0g3v0123389, Lj6g3v0437300, Lj1g3v3328930, Lj2g3v0889190,
Lj5g3v2045080, Lj0g3v0173499, Lj3g3v0666880, Lj3g3v0718530, Lj4g3v1880940, Lj0g3v0070729, Lj1g3v1650150, Lj0g3v0123849, Lj0g3v0041159, Lj0g3v0181569, Lj3g3v1918750, Lj5g3v0868250, Lj1g3v2938570, Lj0g3v0067859, Lj0g3v0148359, Lj6g3v1707180, Lj1g3v0114200, Lj0g3v0111439, Lj0g3v0215509, Lj6g3v1918180, Lj0g3v0284849, Lj0g3v0211339, Lj0g3v0254119, Lj1g3v3343890, Lj4g3v2511730,
Lj6g3v1691320, Lj0g3v0241089, Lj4g3v3113010, Lj5g3v1605670, Lj0g3v0191589, Lj0g3v0071819, Lj3g3v3188500, Lj0g3v0034719, Lj0g3v0015969, Lj0g3v0056989, Lj0g3v0216779, Lj6g3v0634160, Lj6g3v2006050, Lj1g3v3317290, Lj0g3v0223179, Lj2g3v3319090, Lj4g3v0805580, Lj3g3v1567740, Lj1g3v0318060, Lj4g3v0633460, Lj1g3v4699680, Lj0g3v0173079, Lj3g3v2739670, Lj4g3v2016190, Lj1g3v0786170,
Lj1g3v4931780, Lj0g3v0119599, Lj3g3v3188570, Lj3g3v0681730, Lj3g3v1770600, Lj1g3v4069200, Lj5g3v0528870, Lj2g3v1985260, Lj1g3v5021090, Lj0g3v0015729, Lj0g3v0252559, Lj0g3v0008899, Lj5g3v2166110, Lj3g3v0718250, Lj4g3v0654150, Lj1g3v0415700, Lj1g3v3103800, Lj0g3v0251909, Lj5g3v1014910, Lj4g3v0758340, Lj2g3v3058550, Lj0g3v0090969, Lj0g3v0204939, Lj4g3v1388400, Lj0g3v0117449,
Lj2g3v1105240, Lj2g3v1468450, Lj0g3v0014419, Lj1g3v0264220, Lj6g3v1721590, Lj0g3v0147489, Lj2g3v1241160, Lj3g3v2185870, Lj2g3v1389130, Lj0g3v0151539, Lj3g3v3613660, Lj6g3v1692400, Lj5g3v1207960, Lj3g3v1204560, Lj1g3v3053810, Lj0g3v0247639, Lj0g3v0090409, Lj0g3v0273529, Lj0g3v0186639, Lj4g3v2412630, Lj0g3v0154919, Lj0g3v0116809, Lj6g3v0933460, Lj0g3v0192429, Lj0g3v0243809,
Lj0g3v0070429, Lj5g3v0780780, Lj3g3v2579320, Lj1g3v4865430, Lj3g3v1631930, Lj0g3v0245119, Lj0g3v0248289, Lj3g3v2015970, Lj1g3v4820040, Lj0g3v0014029, Lj0g3v0160609, Lj0g3v0123119, Lj6g3v1201210, Lj1g3v2172850, Lj6g3v0923340, Lj5g3v0977300, Lj5g3v2045890, Lj1g3v0415030, Lj0g3v0229889, Lj2g3v1670970, Lj0g3v0135599, Lj0g3v0148169, Lj1g3v2126100, Lj0g3v0265859, Lj0g3v0018089,
Lj0g3v0246879, Lj4g3v2287060, Lj5g3v0310150, Lj1g3v3041520, Lj1g3v0013410, Lj2g3v0604240, Lj3g3v0937960, Lj0g3v0144659, Lj0g3v0136169, Lj1g3v2063050, Lj0g3v0073669, Lj2g3v1349260, Lj6g3v0927350, Lj5g3v0844480, Lj0g3v0074619, Lj1g3v2297620, Lj1g3v3704960, Lj0g3v0242799, Lj3g3v0744720
